Iron-sulfur cluster biosynthesis in Trabulsiella guamensis ATCC 49490

Class: Cofactor biosynthesis. Proteins placed by automatic annotation (unreviewed entries).

Member: cysteine desulfurase (EC 2.8.1.7). Genes: iscS (GTGU_02391, A0A085A8U8)
  (sulfur carrier)-H + L-cysteine = (sulfur carrier)-SH + L-alanine [RHEA:43892]
Member: cysteine desulfurase (EC 2.8.1.7); selenocysteine lyase (EC 4.4.1.16). Genes: sufS (GTGU_00441, A0A085AM31)
  (sulfur carrier)-H + L-cysteine = (sulfur carrier)-SH + L-alanine [RHEA:43892]
  L-selenocysteine + AH2 = hydrogenselenide + L-alanine + A + H(+) [RHEA:11632]
Other members. Genes: sufE (GTGU_00442, A0A085AM32)
